LPERR01G04140 targets (part 3 of 4)
Leersia perrieri, PlantRegMap

Method: promoter scan with the factor's binding motif, no further support

Genes with the motif in their promoter, continued:
LPERR05G19580, LPERR05G19620, LPERR05G19640, LPERR05G19650, LPERR05G19660, LPERR05G19670, LPERR05G19680, LPERR05G19690, LPERR05G19700, LPERR05G19740, LPERR05G19770, LPERR05G19840, LPERR05G19930, LPERR05G19960, LPERR05G20000, LPERR05G20010, LPERR05G20030, LPERR05G20180, LPERR05G20200, LPERR05G20250, LPERR05G20320, LPERR05G20330, LPERR05G20350, LPERR05G20380, LPERR05G20500,
LPERR05G20510, LPERR05G20530, LPERR05G20550, LPERR05G20570, LPERR05G20620, LPERR05G20650, LPERR05G20660, LPERR05G20710, LPERR05G20730, LPERR05G20740, LPERR05G20750, LPERR05G20790, LPERR05G20800, LPERR05G21040, LPERR05G21070, LPERR05G21090, LPERR05G21210, LPERR05G21220, LPERR05G21240, LPERR05G21250, LPERR05G21270, LPERR05G21330, LPERR05G21350, LPERR05G21410, LPERR05G21420,
LPERR05G21450, LPERR05G21460, LPERR05G21570, LPERR05G21580, LPERR05G21670, LPERR05G21690, LPERR05G21720, LPERR05G21770, LPERR05G21790, LPERR05G21840, LPERR05G21880, LPERR05G21980, LPERR05G22000, LPERR05G22010, LPERR05G22040, LPERR05G22080, LPERR05G22090, LPERR05G22120, LPERR05G22130, LPERR05G22170, LPERR05G22220, LPERR05G22260, LPERR05G22290, LPERR05G22300, LPERR05G22310,
LPERR05G22350, LPERR05G22390, LPERR05G22450, LPERR05G22460, LPERR05G22480, LPERR05G22490, LPERR05G22500, LPERR05G22520, LPERR05G22550, LPERR05G22560, LPERR05G22570, LPERR05G22580, LPERR05G22610, LPERR05G22620, LPERR05G22720, LPERR05G22750, LPERR05G22830, LPERR05G22840, LPERR05G23040, LPERR05G23070, LPERR05G23280, LPERR05G23290, LPERR05G23330, LPERR05G23360, LPERR05G23440,
LPERR05G23480, LPERR05G23560, LPERR05G23570, LPERR05G23620, LPERR05G23700, LPERR05G23740, LPERR05G23850, LPERR05G23870, LPERR05G23880, LPERR05G23910, LPERR06G00070, LPERR06G00080, LPERR06G00100, LPERR06G00110, LPERR06G00220, LPERR06G00230, LPERR06G00270, LPERR06G00330, LPERR06G00360, LPERR06G00460, LPERR06G00500, LPERR06G00530, LPERR06G00550, LPERR06G00610, LPERR06G00660,
LPERR06G00690, LPERR06G00730, LPERR06G00750, LPERR06G00760, LPERR06G00820, LPERR06G00920, LPERR06G00950, LPERR06G01010, LPERR06G01020, LPERR06G01070, LPERR06G01090, LPERR06G01160, LPERR06G01190, LPERR06G01230, LPERR06G01270, LPERR06G01360, LPERR06G01420, LPERR06G01440, LPERR06G01470, LPERR06G01490, LPERR06G01550, LPERR06G01560, LPERR06G01570, LPERR06G01720, LPERR06G01740,
LPERR06G01770, LPERR06G01800, LPERR06G01840, LPERR06G01850, LPERR06G01930, LPERR06G02010, LPERR06G02020, LPERR06G02030, LPERR06G02110, LPERR06G02150, LPERR06G02180, LPERR06G02190, LPERR06G02240, LPERR06G02310, LPERR06G02320, LPERR06G02330, LPERR06G02420, LPERR06G02450, LPERR06G02490, LPERR06G02500, LPERR06G02520, LPERR06G02590, LPERR06G02620, LPERR06G02630, LPERR06G02650,
LPERR06G02670, LPERR06G02680, LPERR06G02710, LPERR06G02780, LPERR06G02850, LPERR06G02860, LPERR06G02870, LPERR06G02920, LPERR06G02960, LPERR06G02990, LPERR06G03050, LPERR06G03080, LPERR06G03100, LPERR06G03140, LPERR06G03150, LPERR06G03280, LPERR06G03320, LPERR06G03330, LPERR06G03350, LPERR06G03380, LPERR06G03400, LPERR06G03410, LPERR06G03450, LPERR06G03460, LPERR06G03590,
LPERR06G03600, LPERR06G03610, LPERR06G03650, LPERR06G03670, LPERR06G03680, LPERR06G03690, LPERR06G03740, LPERR06G03820, LPERR06G03850, LPERR06G03890, LPERR06G03920, LPERR06G03940, LPERR06G03990, LPERR06G04000, LPERR06G04010, LPERR06G04030, LPERR06G04090, LPERR06G04140, LPERR06G04150, LPERR06G04170, LPERR06G04190, LPERR06G04210, LPERR06G04370, LPERR06G04440, LPERR06G04470,
LPERR06G04520, LPERR06G04530, LPERR06G04550, LPERR06G04650, LPERR06G04660, LPERR06G04670, LPERR06G04680, LPERR06G04750, LPERR06G04800, LPERR06G04810, LPERR06G04830, LPERR06G04850, LPERR06G04920, LPERR06G04950, LPERR06G04960, LPERR06G04990, LPERR06G05030, LPERR06G05070, LPERR06G05110, LPERR06G05160, LPERR06G05180, LPERR06G05210, LPERR06G05220, LPERR06G05240, LPERR06G05250,
LPERR06G05290, LPERR06G05300, LPERR06G05340, LPERR06G05380, LPERR06G05390, LPERR06G05400, LPERR06G05410, LPERR06G05420, LPERR06G05430, LPERR06G05460, LPERR06G05520, LPERR06G05610, LPERR06G05630, LPERR06G05670, LPERR06G05680, LPERR06G05710, LPERR06G05720, LPERR06G05740, LPERR06G05790, LPERR06G05860, LPERR06G05870, LPERR06G05890, LPERR06G05950, LPERR06G05960, LPERR06G05990,
LPERR06G06020, LPERR06G06040, LPERR06G06070, LPERR06G06100, LPERR06G06240, LPERR06G06300, LPERR06G06310, LPERR06G06320, LPERR06G06340, LPERR06G06370, LPERR06G06380, LPERR06G06430, LPERR06G06500, LPERR06G06520, LPERR06G06560, LPERR06G06600, LPERR06G06620, LPERR06G06630, LPERR06G06640, LPERR06G06710, LPERR06G06720, LPERR06G06780, LPERR06G06830, LPERR06G06840, LPERR06G06860,
LPERR06G07000, LPERR06G07050, LPERR06G07070, LPERR06G07090, LPERR06G07100, LPERR06G07120, LPERR06G07130, LPERR06G07160, LPERR06G07170, LPERR06G07220, LPERR06G07250, LPERR06G07280, LPERR06G07300, LPERR06G07360, LPERR06G07400, LPERR06G07430, LPERR06G07450, LPERR06G07520, LPERR06G07530, LPERR06G07540, LPERR06G07560, LPERR06G07610, LPERR06G07690, LPERR06G07760, LPERR06G07770,
LPERR06G07850, LPERR06G07880, LPERR06G07990, LPERR06G08000, LPERR06G08100, LPERR06G08120, LPERR06G08160, LPERR06G08190, LPERR06G08240, LPERR06G08270, LPERR06G08300, LPERR06G08310, LPERR06G08370, LPERR06G08410, LPERR06G08450, LPERR06G08480, LPERR06G08540, LPERR06G08660, LPERR06G08700, LPERR06G08800, LPERR06G08860, LPERR06G08870, LPERR06G08900, LPERR06G08960, LPERR06G09020,
LPERR06G09060, LPERR06G09070, LPERR06G09120, LPERR06G09170, LPERR06G09190, LPERR06G09200, LPERR06G09240, LPERR06G09260, LPERR06G09280, LPERR06G09420, LPERR06G09450, LPERR06G09470, LPERR06G09480, LPERR06G09520, LPERR06G09550, LPERR06G09570, LPERR06G09600, LPERR06G09630, LPERR06G09670, LPERR06G09700, LPERR06G09710, LPERR06G09720, LPERR06G09750, LPERR06G09780, LPERR06G09840,
LPERR06G09860, LPERR06G10020, LPERR06G10040, LPERR06G10100, LPERR06G10150, LPERR06G10210, LPERR06G10290, LPERR06G10390, LPERR06G10410, LPERR06G10460, LPERR06G10570, LPERR06G10640, LPERR06G10660, LPERR06G10690, LPERR06G10720, LPERR06G10740, LPERR06G10830, LPERR06G10880, LPERR06G11050, LPERR06G11060, LPERR06G11130, LPERR06G11170, LPERR06G11180, LPERR06G11220, LPERR06G11250,
LPERR06G11280, LPERR06G11550, LPERR06G11610, LPERR06G11640, LPERR06G11660, LPERR06G11700, LPERR06G11740, LPERR06G11780, LPERR06G11810, LPERR06G11860, LPERR06G11870, LPERR06G11980, LPERR06G12030, LPERR06G12050, LPERR06G12070, LPERR06G12210, LPERR06G12260, LPERR06G12320, LPERR06G12330, LPERR06G12500, LPERR06G12530, LPERR06G12560, LPERR06G12580, LPERR06G12590, LPERR06G12700,
LPERR06G12760, LPERR06G12810, LPERR06G12850, LPERR06G12920, LPERR06G13020, LPERR06G13100, LPERR06G13160, LPERR06G13190, LPERR06G13300, LPERR06G13340, LPERR06G13540, LPERR06G13560, LPERR06G13570, LPERR06G13590, LPERR06G13620, LPERR06G13640, LPERR06G13730, LPERR06G13840, LPERR06G13910, LPERR06G13980, LPERR06G13990, LPERR06G14050, LPERR06G14060, LPERR06G14160, LPERR06G14190,
LPERR06G14250, LPERR06G14270, LPERR06G14290, LPERR06G14300, LPERR06G14310, LPERR06G14320, LPERR06G14330, LPERR06G14390, LPERR06G14400, LPERR06G14430, LPERR06G14460, LPERR06G14490, LPERR06G14540, LPERR06G14600, LPERR06G14610, LPERR06G14650, LPERR06G14680, LPERR06G14690, LPERR06G14700, LPERR06G14710, LPERR06G14780, LPERR06G14790, LPERR06G14800, LPERR06G14810, LPERR06G14820,
LPERR06G14880, LPERR06G14890, LPERR06G14900, LPERR06G14930, LPERR06G15010, LPERR06G15080, LPERR06G15130, LPERR06G15150, LPERR06G15160, LPERR06G15170, LPERR06G15180, LPERR06G15210, LPERR06G15230, LPERR06G15290, LPERR06G15300, LPERR06G15330, LPERR06G15350, LPERR06G15360, LPERR06G15410, LPERR06G15420, LPERR06G15450, LPERR06G15560, LPERR06G15580, LPERR06G15610, LPERR06G15620,
LPERR06G15630, LPERR06G15760, LPERR06G15780, LPERR06G15820, LPERR06G15870, LPERR06G15890, LPERR06G16140, LPERR06G16230, LPERR06G16250, LPERR06G16390, LPERR06G16470, LPERR06G16580, LPERR06G16600, LPERR06G16670, LPERR06G16680, LPERR06G16760, LPERR06G16790, LPERR06G16800, LPERR06G16850, LPERR06G16930, LPERR06G16940, LPERR06G16970, LPERR06G16980, LPERR06G17000, LPERR06G17070,
LPERR06G17110, LPERR06G17290, LPERR06G17320, LPERR06G17340, LPERR06G17410, LPERR06G17460, LPERR06G17510, LPERR06G17540, LPERR06G17580, LPERR06G17600, LPERR06G17620, LPERR06G17640, LPERR06G17680, LPERR06G17700, LPERR06G17720, LPERR06G17770, LPERR06G17780, LPERR06G17790, LPERR06G17800, LPERR06G17820, LPERR06G17840, LPERR06G17880, LPERR06G17920, LPERR06G17980, LPERR06G17990,
LPERR06G18030, LPERR06G18070, LPERR06G18100, LPERR06G18110, LPERR06G18130, LPERR06G18150, LPERR06G18170, LPERR06G18250, LPERR06G18270, LPERR06G18340, LPERR06G18350, LPERR06G18360, LPERR06G18400, LPERR06G18420, LPERR06G18460, LPERR06G18500, LPERR06G18510, LPERR06G18600, LPERR06G18660, LPERR06G18710, LPERR06G18720, LPERR06G18780, LPERR06G18790, LPERR06G18820, LPERR06G18850,
LPERR06G18860, LPERR06G18890, LPERR06G18920, LPERR06G18940, LPERR06G18970, LPERR06G18980, LPERR06G19030, LPERR06G19060, LPERR06G19140, LPERR06G19180, LPERR06G19200, LPERR06G19210, LPERR06G19380, LPERR06G19430, LPERR06G19460, LPERR06G19490, LPERR06G19530, LPERR06G19560, LPERR06G19570, LPERR06G19590, LPERR06G19610, LPERR06G19710, LPERR06G19720, LPERR06G19770, LPERR06G19780,
LPERR06G19810, LPERR06G19850, LPERR06G19860, LPERR06G19890, LPERR06G19940, LPERR06G19960, LPERR06G20020, LPERR06G20190, LPERR06G20210, LPERR06G20270, LPERR06G20280, LPERR06G20370, LPERR06G20410, LPERR06G20550, LPERR06G20560, LPERR06G20610, LPERR06G20640, LPERR06G20650, LPERR06G20680, LPERR06G20690, LPERR06G20700, LPERR06G20780, LPERR06G20830, LPERR06G20850, LPERR06G20880,
LPERR06G20930, LPERR06G20940, LPERR06G20970, LPERR06G21030, LPERR06G21100, LPERR06G21110, LPERR06G21220, LPERR06G21240, LPERR06G21350, LPERR06G21360, LPERR06G21370, LPERR06G21390, LPERR06G21410, LPERR06G21420, LPERR06G21440, LPERR06G21450, LPERR06G21470, LPERR06G21570, LPERR06G21710, LPERR06G21720, LPERR06G21740, LPERR06G21770, LPERR06G21790, LPERR06G21800, LPERR06G21820,
LPERR06G21860, LPERR06G21880, LPERR06G21950, LPERR06G21980, LPERR06G22000, LPERR06G22020, LPERR06G22060, LPERR06G22070, LPERR06G22140, LPERR06G22180, LPERR06G22210, LPERR06G22220, LPERR06G22240, LPERR06G22270, LPERR06G22290, LPERR06G22310, LPERR06G22340, LPERR06G22360, LPERR06G22370, LPERR06G22440, LPERR06G22450, LPERR06G22470, LPERR06G22500, LPERR06G22510, LPERR06G22530,
LPERR06G22570, LPERR06G22580, LPERR06G22620, LPERR06G22640, LPERR06G22650, LPERR06G22700, LPERR06G22760, LPERR06G22820, LPERR06G22850, LPERR06G22900, LPERR06G22910, LPERR06G22930, LPERR06G23030, LPERR06G23060, LPERR06G23100, LPERR06G23110, LPERR06G23240, LPERR06G23320, LPERR06G23350, LPERR06G23490, LPERR06G23510, LPERR06G23560, LPERR06G23610, LPERR06G23620, LPERR06G23690,
LPERR06G23700, LPERR06G23750, LPERR06G23780, LPERR06G23830, LPERR07G00030, LPERR07G00040, LPERR07G00080, LPERR07G00090, LPERR07G00150, LPERR07G00170, LPERR07G00300, LPERR07G00310, LPERR07G00340, LPERR07G00350, LPERR07G00370, LPERR07G00380, LPERR07G00430, LPERR07G00440, LPERR07G00460, LPERR07G00490, LPERR07G00520, LPERR07G00530, LPERR07G00540, LPERR07G00550, LPERR07G00560,
LPERR07G00590, LPERR07G00710, LPERR07G00720, LPERR07G00750, LPERR07G00820, LPERR07G00830, LPERR07G00910, LPERR07G00950, LPERR07G01030, LPERR07G01040, LPERR07G01050, LPERR07G01120, LPERR07G01130, LPERR07G01140, LPERR07G01170, LPERR07G01340, LPERR07G01430, LPERR07G01520, LPERR07G01540, LPERR07G01580, LPERR07G01600, LPERR07G01640, LPERR07G01660, LPERR07G01670, LPERR07G01680,
LPERR07G01710, LPERR07G01730, LPERR07G01770, LPERR07G01890, LPERR07G02080, LPERR07G02090, LPERR07G02130, LPERR07G02220, LPERR07G02240, LPERR07G02290, LPERR07G02340, LPERR07G02360, LPERR07G02390, LPERR07G02470, LPERR07G02500, LPERR07G02530, LPERR07G02580, LPERR07G02600, LPERR07G02660, LPERR07G02670, LPERR07G02710, LPERR07G02790, LPERR07G02820, LPERR07G02840, LPERR07G02850,
LPERR07G02890, LPERR07G02940, LPERR07G02950, LPERR07G02960, LPERR07G02990, LPERR07G03000, LPERR07G03040, LPERR07G03060, LPERR07G03070, LPERR07G03080, LPERR07G03150, LPERR07G03210, LPERR07G03230, LPERR07G03290, LPERR07G03330, LPERR07G03350, LPERR07G03360, LPERR07G03370, LPERR07G03390, LPERR07G03420, LPERR07G03440, LPERR07G03460, LPERR07G03480, LPERR07G03500, LPERR07G03510,
LPERR07G03550, LPERR07G03570, LPERR07G03610, LPERR07G03700, LPERR07G03710, LPERR07G03800, LPERR07G03820, LPERR07G03850, LPERR07G03860, LPERR07G03890, LPERR07G03900, LPERR07G03920, LPERR07G03950, LPERR07G03970, LPERR07G03990, LPERR07G04000, LPERR07G04060, LPERR07G04180, LPERR07G04200, LPERR07G04260, LPERR07G04330, LPERR07G04340, LPERR07G04360, LPERR07G04370, LPERR07G04400,
LPERR07G04470, LPERR07G04530, LPERR07G04540, LPERR07G04580, LPERR07G04620, LPERR07G04640, LPERR07G04650, LPERR07G04670, LPERR07G04690, LPERR07G04720, LPERR07G04750, LPERR07G04760, LPERR07G04770, LPERR07G04830, LPERR07G04850, LPERR07G04900, LPERR07G04940, LPERR07G04950, LPERR07G04960, LPERR07G05010, LPERR07G05060, LPERR07G05160, LPERR07G05200, LPERR07G05210, LPERR07G05270,
LPERR07G05280, LPERR07G05320, LPERR07G05350, LPERR07G05360, LPERR07G05390, LPERR07G05410, LPERR07G05420, LPERR07G05430, LPERR07G05450, LPERR07G05470, LPERR07G05480, LPERR07G05490, LPERR07G05520, LPERR07G05540, LPERR07G05550, LPERR07G05600, LPERR07G05620, LPERR07G05660, LPERR07G05690, LPERR07G05700, LPERR07G05720, LPERR07G05740, LPERR07G05810, LPERR07G05840, LPERR07G05940,
LPERR07G05980, LPERR07G06010, LPERR07G06080, LPERR07G06090, LPERR07G06110, LPERR07G06120, LPERR07G06150, LPERR07G06160, LPERR07G06210, LPERR07G06260, LPERR07G06280, LPERR07G06300, LPERR07G06340, LPERR07G06350, LPERR07G06370, LPERR07G06480, LPERR07G06510, LPERR07G06530, LPERR07G06560, LPERR07G06570, LPERR07G06610, LPERR07G06620, LPERR07G06680, LPERR07G06740, LPERR07G06750,
LPERR07G06760, LPERR07G06810, LPERR07G06820, LPERR07G06850, LPERR07G06870, LPERR07G07050, LPERR07G07180, LPERR07G07190, LPERR07G07220, LPERR07G07250, LPERR07G07280, LPERR07G07310, LPERR07G07350, LPERR07G07370, LPERR07G07420, LPERR07G07430, LPERR07G07440, LPERR07G07470, LPERR07G07500, LPERR07G07510, LPERR07G07520, LPERR07G07560, LPERR07G07600, LPERR07G07610, LPERR07G07650,
LPERR07G07660, LPERR07G07820, LPERR07G07900, LPERR07G07930, LPERR07G07960, LPERR07G08110, LPERR07G08120, LPERR07G08190, LPERR07G08210, LPERR07G08220, LPERR07G08270, LPERR07G08320, LPERR07G08350, LPERR07G08360, LPERR07G08430, LPERR07G08560, LPERR07G08570, LPERR07G08580, LPERR07G08610, LPERR07G08800, LPERR07G08810, LPERR07G08830, LPERR07G08950, LPERR07G09000, LPERR07G09040,
LPERR07G09060, LPERR07G09090, LPERR07G09170, LPERR07G09190, LPERR07G09200, LPERR07G09230, LPERR07G09250, LPERR07G09260, LPERR07G09390, LPERR07G09420, LPERR07G09470, LPERR07G09490, LPERR07G09510, LPERR07G09540, LPERR07G09620, LPERR07G09640, LPERR07G09660, LPERR07G09680, LPERR07G09740, LPERR07G09850, LPERR07G09880, LPERR07G09900, LPERR07G09940, LPERR07G09950, LPERR07G10030,
LPERR07G10040, LPERR07G10050, LPERR07G10070, LPERR07G10080, LPERR07G10140, LPERR07G10170, LPERR07G10220, LPERR07G10240, LPERR07G10260, LPERR07G10350, LPERR07G10370, LPERR07G10400, LPERR07G10450, LPERR07G10470, LPERR07G10500, LPERR07G10590, LPERR07G10710, LPERR07G10790, LPERR07G10900, LPERR07G10980, LPERR07G11010, LPERR07G11050, LPERR07G11120, LPERR07G11190, LPERR07G11210,
LPERR07G11250, LPERR07G11260, LPERR07G11270, LPERR07G11390, LPERR07G11420, LPERR07G11430, LPERR07G11490, LPERR07G11530, LPERR07G11590, LPERR07G11600, LPERR07G11610, LPERR07G11640, LPERR07G11810, LPERR07G11890, LPERR07G11920, LPERR07G11930, LPERR07G11950, LPERR07G11970, LPERR07G12000, LPERR07G12080, LPERR07G12090, LPERR07G12120, LPERR07G12130, LPERR07G12160, LPERR07G12200,
LPERR07G12220, LPERR07G12230, LPERR07G12260, LPERR07G12280, LPERR07G12300, LPERR07G12360, LPERR07G12380, LPERR07G12390, LPERR07G12430, LPERR07G12460, LPERR07G12470, LPERR07G12560, LPERR07G12600, LPERR07G12610, LPERR07G12620, LPERR07G12670, LPERR07G12680, LPERR07G12700, LPERR07G12720, LPERR07G12760, LPERR07G12790, LPERR07G12950, LPERR07G13010, LPERR07G13020, LPERR07G13060,
LPERR07G13100, LPERR07G13110, LPERR07G13130, LPERR07G13180, LPERR07G13200, LPERR07G13210, LPERR07G13220, LPERR07G13230, LPERR07G13300, LPERR07G13490, LPERR07G13590, LPERR07G13630, LPERR07G13650, LPERR07G13700, LPERR07G13760, LPERR07G13770, LPERR07G13800, LPERR07G13810, LPERR07G13830, LPERR07G13890, LPERR07G13910, LPERR07G13930, LPERR07G13960, LPERR07G14080, LPERR07G14110,
LPERR07G14140, LPERR07G14260, LPERR07G14410, LPERR07G14530, LPERR07G14550, LPERR07G14630, LPERR07G14690, LPERR07G14710, LPERR07G14750, LPERR07G14770, LPERR07G14810, LPERR07G14830, LPERR07G14860, LPERR07G14870, LPERR07G14910, LPERR07G14980, LPERR07G14990, LPERR07G15080, LPERR07G15210, LPERR07G15250, LPERR07G15260, LPERR07G15280, LPERR07G15300, LPERR07G15310, LPERR07G15330,
LPERR07G15340, LPERR07G15380, LPERR07G15390, LPERR07G15420, LPERR07G15430, LPERR07G15460, LPERR07G15470, LPERR07G15490, LPERR07G15530, LPERR07G15580, LPERR07G15600, LPERR07G15620, LPERR07G15680, LPERR07G15690, LPERR07G15720, LPERR07G15740, LPERR07G15750, LPERR07G15780, LPERR07G15800, LPERR07G15820, LPERR07G15830, LPERR07G15850, LPERR07G15920, LPERR07G15940, LPERR07G16010,
LPERR07G16030, LPERR07G16060, LPERR07G16180, LPERR07G16220, LPERR07G16300, LPERR07G16360, LPERR07G16410, LPERR07G16510, LPERR07G16550, LPERR07G16590, LPERR07G16650, LPERR07G16670, LPERR07G16690, LPERR07G16770, LPERR07G16800, LPERR07G16850, LPERR07G16890, LPERR07G16970, LPERR07G16980, LPERR07G16990, LPERR07G17000, LPERR07G17030, LPERR07G17040, LPERR07G17060, LPERR07G17070,
LPERR07G17110, LPERR07G17190, LPERR07G17250, LPERR07G17260, LPERR07G17270, LPERR07G17280, LPERR07G17290, LPERR07G17360, LPERR07G17390, LPERR07G17520, LPERR07G17550, LPERR07G17580, LPERR07G17630, LPERR07G17640, LPERR07G17740, LPERR07G17790, LPERR07G17810, LPERR07G17930, LPERR07G17990, LPERR07G18020, LPERR07G18040, LPERR07G18060, LPERR07G18130, LPERR07G18140, LPERR07G18160,
LPERR07G18170, LPERR07G18210, LPERR07G18240, LPERR07G18260, LPERR07G18320, LPERR07G18360, LPERR07G18440, LPERR07G18460, LPERR07G18480, LPERR07G18500, LPERR07G18540, LPERR07G18560, LPERR07G18570, LPERR07G18670, LPERR07G18700, LPERR07G18710, LPERR07G18720, LPERR07G18760, LPERR07G18780, LPERR07G18800, LPERR07G18810, LPERR07G18850, LPERR07G18860, LPERR07G18880, LPERR07G18890,
LPERR07G18990, LPERR07G19040, LPERR07G19060, LPERR07G19090, LPERR07G19120, LPERR07G19130, LPERR07G19190, LPERR07G19200, LPERR07G19220, LPERR07G19270, LPERR07G19320, LPERR07G19330, LPERR07G19340, LPERR07G19470, LPERR07G19480, LPERR07G19490, LPERR07G19530, LPERR07G19550, LPERR07G19570, LPERR07G19650, LPERR07G19740, LPERR07G19750, LPERR07G19780, LPERR07G19790, LPERR07G19820,
LPERR07G19840, LPERR07G19850, LPERR07G19890, LPERR07G19920, LPERR07G19960, LPERR07G19970, LPERR07G19990, LPERR07G20000, LPERR07G20030, LPERR07G20140, LPERR07G20180, LPERR07G20200, LPERR07G20210, LPERR07G20220, LPERR07G20230, LPERR07G20240, LPERR07G20280, LPERR07G20350, LPERR07G20420, LPERR07G20440, LPERR07G20450, LPERR07G20480, LPERR07G20500, LPERR07G20540, LPERR07G20550,
LPERR07G20560, LPERR07G20600, LPERR07G20620, LPERR07G20790, LPERR07G20820, LPERR07G20830, LPERR07G20900, LPERR07G20930, LPERR07G20940, LPERR07G20970, LPERR07G21020, LPERR07G21070, LPERR07G21080, LPERR07G21150, LPERR07G21160, LPERR07G21170, LPERR07G21190, LPERR07G21210, LPERR07G21230, LPERR07G21260, LPERR07G21510, LPERR07G21530, LPERR07G21570, LPERR07G21620, LPERR07G21680,
LPERR07G21690, LPERR07G21700, LPERR07G21730, LPERR07G21740, LPERR07G21840, LPERR07G21850, LPERR07G21860, LPERR07G21870, LPERR07G21910, LPERR07G22000, LPERR07G22010, LPERR07G22070, LPERR07G22110, LPERR07G22130, LPERR07G22160, LPERR07G22190, LPERR07G22270, LPERR07G22340, LPERR07G22430, LPERR07G22450, LPERR07G22460, LPERR07G22480, LPERR07G22550, LPERR07G22600, LPERR07G22660,
LPERR07G22670, LPERR07G22710, LPERR07G22780, LPERR07G22790, LPERR07G22800, LPERR07G22850, LPERR07G22860, LPERR07G22910, LPERR07G22970, LPERR07G23030, LPERR07G23240, LPERR07G23260, LPERR07G23280, LPERR07G23300, LPERR07G23370, LPERR07G23400, LPERR07G23490, LPERR07G23520, LPERR07G23630, LPERR07G23650, LPERR07G23700, LPERR07G23710, LPERR07G23730, LPERR07G23740, LPERR07G23790,
LPERR07G23840, LPERR07G23860, LPERR07G23870, LPERR07G23880, LPERR07G23940, LPERR07G23980, LPERR07G24020, LPERR07G24040, LPERR07G24200, LPERR07G24260, LPERR08G00030, LPERR08G00090, LPERR08G00110, LPERR08G00120, LPERR08G00180, LPERR08G00200, LPERR08G00260, LPERR08G00310, LPERR08G00320, LPERR08G00370, LPERR08G00430, LPERR08G00440, LPERR08G00460, LPERR08G00530, LPERR08G00540,
LPERR08G00570, LPERR08G00590, LPERR08G00630, LPERR08G00650, LPERR08G00660, LPERR08G00680, LPERR08G00740, LPERR08G00760, LPERR08G00770, LPERR08G00870, LPERR08G00890, LPERR08G00930, LPERR08G01090, LPERR08G01140, LPERR08G01170, LPERR08G01290, LPERR08G01320, LPERR08G01340, LPERR08G01410, LPERR08G01450, LPERR08G01460, LPERR08G01530, LPERR08G01580, LPERR08G01610, LPERR08G01620,
LPERR08G01640, LPERR08G01660, LPERR08G01690, LPERR08G01710, LPERR08G01730, LPERR08G01760, LPERR08G01790, LPERR08G01820, LPERR08G01860, LPERR08G01920, LPERR08G01950, LPERR08G01960, LPERR08G01990, LPERR08G02110, LPERR08G02140, LPERR08G02150, LPERR08G02240, LPERR08G02250, LPERR08G02260, LPERR08G02280, LPERR08G02320, LPERR08G02330, LPERR08G02360, LPERR08G02400, LPERR08G02450,
LPERR08G02480, LPERR08G02540, LPERR08G02550, LPERR08G02610, LPERR08G02630, LPERR08G02660, LPERR08G02670, LPERR08G02680, LPERR08G02700, LPERR08G02710, LPERR08G02720, LPERR08G02730, LPERR08G02740, LPERR08G02760, LPERR08G02780, LPERR08G02830, LPERR08G02850, LPERR08G02860, LPERR08G02940, LPERR08G02980, LPERR08G03000, LPERR08G03070, LPERR08G03150, LPERR08G03170, LPERR08G03250,
LPERR08G03280, LPERR08G03310, LPERR08G03320, LPERR08G03350, LPERR08G03460, LPERR08G03470, LPERR08G03480, LPERR08G03490, LPERR08G03570, LPERR08G03580, LPERR08G03600, LPERR08G03610, LPERR08G03670, LPERR08G03680, LPERR08G03710, LPERR08G03730, LPERR08G03780, LPERR08G03800, LPERR08G03850, LPERR08G03860, LPERR08G04000, LPERR08G04020, LPERR08G04160, LPERR08G04190, LPERR08G04250,
LPERR08G04260, LPERR08G04340, LPERR08G04350, LPERR08G04370, LPERR08G04390, LPERR08G04400, LPERR08G04420, LPERR08G04540, LPERR08G04550, LPERR08G04560, LPERR08G04570, LPERR08G04650, LPERR08G04680, LPERR08G04690, LPERR08G04740, LPERR08G04810, LPERR08G04840, LPERR08G04910, LPERR08G04960, LPERR08G04970, LPERR08G05010, LPERR08G05030, LPERR08G05070, LPERR08G05080, LPERR08G05160,
LPERR08G05170, LPERR08G05220, LPERR08G05230, LPERR08G05290, LPERR08G05310, LPERR08G05330, LPERR08G05410, LPERR08G05450, LPERR08G05480, LPERR08G05490, LPERR08G05510, LPERR08G05550, LPERR08G05790, LPERR08G05810, LPERR08G05920, LPERR08G05950, LPERR08G06030, LPERR08G06050, LPERR08G06060, LPERR08G06100, LPERR08G06120, LPERR08G06140, LPERR08G06240, LPERR08G06250, LPERR08G06280,
LPERR08G06310, LPERR08G06370, LPERR08G06520, LPERR08G06530, LPERR08G06570, LPERR08G06620, LPERR08G06650, LPERR08G06670, LPERR08G06680, LPERR08G06740, LPERR08G06800, LPERR08G06810, LPERR08G06820, LPERR08G06910, LPERR08G06920, LPERR08G06930, LPERR08G06960, LPERR08G07100, LPERR08G07120, LPERR08G07180, LPERR08G07200, LPERR08G07230, LPERR08G07300, LPERR08G07350, LPERR08G07360,
LPERR08G07370, LPERR08G07420, LPERR08G07440, LPERR08G07470, LPERR08G07540, LPERR08G07560, LPERR08G07650, LPERR08G07670, LPERR08G07680, LPERR08G07750, LPERR08G07820, LPERR08G07930, LPERR08G07990, LPERR08G08030, LPERR08G08050, LPERR08G08250, LPERR08G08290, LPERR08G08310, LPERR08G08320, LPERR08G08340, LPERR08G08360, LPERR08G08430, LPERR08G08450, LPERR08G08500, LPERR08G08520,
LPERR08G08590, LPERR08G08630, LPERR08G08670, LPERR08G08800, LPERR08G08840, LPERR08G08880, LPERR08G08900, LPERR08G08910, LPERR08G08930, LPERR08G08940, LPERR08G08980, LPERR08G09020, LPERR08G09080, LPERR08G09120, LPERR08G09130, LPERR08G09210, LPERR08G09270, LPERR08G09320, LPERR08G09460, LPERR08G09490, LPERR08G09600, LPERR08G09610, LPERR08G09680, LPERR08G09740, LPERR08G09770,
LPERR08G09800, LPERR08G09880, LPERR08G09990, LPERR08G10020, LPERR08G10030, LPERR08G10040, LPERR08G10090, LPERR08G10170, LPERR08G10180, LPERR08G10230, LPERR08G10240, LPERR08G10250, LPERR08G10280, LPERR08G10290, LPERR08G10370, LPERR08G10390, LPERR08G10470, LPERR08G10480, LPERR08G10500, LPERR08G10640, LPERR08G10660, LPERR08G10730, LPERR08G10750, LPERR08G10770, LPERR08G10780,
LPERR08G10840, LPERR08G10870, LPERR08G10890, LPERR08G10950, LPERR08G11100, LPERR08G11120, LPERR08G11150, LPERR08G11160, LPERR08G11220, LPERR08G11380, LPERR08G11410, LPERR08G11420, LPERR08G11430, LPERR08G11490, LPERR08G11510, LPERR08G11630, LPERR08G11640, LPERR08G11710, LPERR08G11730, LPERR08G11760, LPERR08G11770, LPERR08G11790, LPERR08G11820, LPERR08G11830, LPERR08G11840,
LPERR08G11890, LPERR08G11900, LPERR08G12000, LPERR08G12040, LPERR08G12070, LPERR08G12090, LPERR08G12100, LPERR08G12130, LPERR08G12140, LPERR08G12160, LPERR08G12220, LPERR08G12240, LPERR08G12270, LPERR08G12280, LPERR08G12310, LPERR08G12340, LPERR08G12350, LPERR08G12360, LPERR08G12380, LPERR08G12410, LPERR08G12420, LPERR08G12460, LPERR08G12500, LPERR08G12510, LPERR08G12530,
LPERR08G12560, LPERR08G12580, LPERR08G12590, LPERR08G12620, LPERR08G12660, LPERR08G12700, LPERR08G12710, LPERR08G12730, LPERR08G12840, LPERR08G12880, LPERR08G12890, LPERR08G12980, LPERR08G13020, LPERR08G13040, LPERR08G13060, LPERR08G13110, LPERR08G13140, LPERR08G13150, LPERR08G13160, LPERR08G13190, LPERR08G13210, LPERR08G13230, LPERR08G13290, LPERR08G13310, LPERR08G13320,
LPERR08G13330, LPERR08G13340, LPERR08G13350, LPERR08G13420, LPERR08G13470, LPERR08G13510, LPERR08G13610, LPERR08G13630, LPERR08G13720, LPERR08G13740, LPERR08G13770, LPERR08G13780, LPERR08G13800, LPERR08G13860, LPERR08G13900, LPERR08G13910, LPERR08G13940, LPERR08G13960, LPERR08G14020, LPERR08G14030, LPERR08G14040, LPERR08G14050, LPERR08G14100, LPERR08G14110, LPERR08G14120,
LPERR08G14130, LPERR08G14300, LPERR08G14310, LPERR08G14340, LPERR08G14350, LPERR08G14370, LPERR08G14390, LPERR08G14400, LPERR08G14430, LPERR08G14510, LPERR08G14530, LPERR08G14560, LPERR08G14590, LPERR08G14610, LPERR08G14650, LPERR08G14840, LPERR08G14850, LPERR08G14880, LPERR08G14890, LPERR08G14940, LPERR08G15060, LPERR08G15110, LPERR08G15190, LPERR08G15360, LPERR08G15370,
LPERR08G15380, LPERR08G15410, LPERR08G15440, LPERR08G15460, LPERR08G15500, LPERR08G15510, LPERR08G15520, LPERR08G15540, LPERR08G15580, LPERR08G15620, LPERR08G15640, LPERR08G15690, LPERR08G15770, LPERR08G15840, LPERR08G15890, LPERR08G15900, LPERR08G15940, LPERR08G15970, LPERR08G15990, LPERR08G16020, LPERR08G16070, LPERR08G16080, LPERR08G16140, LPERR08G16470, LPERR08G16540,
LPERR08G16560, LPERR08G16590, LPERR08G16610, LPERR08G16620, LPERR08G16650, LPERR08G16670, LPERR08G16700, LPERR08G16710, LPERR08G16720, LPERR08G16780, LPERR08G16790, LPERR08G16830, LPERR08G16840, LPERR08G16860, LPERR08G16940, LPERR08G16970, LPERR08G17010, LPERR08G17020, LPERR08G17060, LPERR08G17240, LPERR08G17340, LPERR08G17400, LPERR08G17450, LPERR08G17490, LPERR08G17530,
LPERR08G17650, LPERR08G17680, LPERR08G17720, LPERR08G17730, LPERR08G17760, LPERR08G17800, LPERR08G17830, LPERR08G17850, LPERR08G17880, LPERR08G17920, LPERR08G18000, LPERR08G18020, LPERR08G18060, LPERR08G18070, LPERR08G18100, LPERR08G18110, LPERR08G18140, LPERR08G18160, LPERR08G18170, LPERR08G18350, LPERR08G18400, LPERR08G18440, LPERR08G18610, LPERR08G18650, LPERR08G18670,
LPERR08G18680, LPERR08G18770, LPERR08G18800, LPERR08G18860, LPERR08G18930, LPERR08G18940, LPERR08G18960, LPERR08G19090, LPERR08G19120, LPERR08G19180, LPERR08G19230, LPERR08G19270, LPERR08G19320, LPERR08G19340, LPERR08G19380, LPERR08G19420, LPERR08G19460, LPERR08G19500, LPERR08G19510, LPERR08G19580, LPERR08G19590, LPERR08G19620, LPERR08G19660, LPERR08G19670, LPERR08G19680
